Coenzyme A biosynthesis in Bradyrhizobium macuxiense

Class: Cofactor biosynthesis. Proteins placed by automatic annotation (unreviewed entries).

Sub-pathway: CoA from (R)-pantothenate
Step 1 of 5: pantothenate kinase (EC 2.7.1.33). Genes: coaA (AS156_22570, A0A109JBI1), coaX (AS156_18970, A0A120FJ49), coaA (FBZ93_113205, A0A560L6V3), coaA (FBZ93_104173, A0A560M096)
  (R)-pantothenate + ATP = (R)-4'-phosphopantothenate + ADP + H(+) [RHEA:16373]
Step 3 of 5: phosphopantothenoylcysteine decarboxylase (EC 4.1.1.36); phosphopantothenate--cysteine ligase (CTP) (EC 6.3.2.5). Genes: coaBC (AS156_37975, A0A109JYK9), coaBC (FBZ93_104289, A0A560M020)
  N-[(R)-4-phosphopantothenoyl]-L-cysteine + H(+) = (R)-4'-phosphopantetheine + CO2 [RHEA:16793]
  (R)-4'-phosphopantothenate + L-cysteine + CTP = N-[(R)-4-phosphopantothenoyl]-L-cysteine + CMP + diphosphate + H(+) [RHEA:19397]
Step 4 of 5: pantetheine-phosphate adenylyltransferase (EC 2.7.7.3). Genes: coaD (AS156_39660, A0A109JYJ7), coaD (FBZ93_10166, A0A560MHD6)
  (R)-4'-phosphopantetheine + ATP + H(+) = 3'-dephospho-CoA + diphosphate [RHEA:19801]
Step 5 of 5: dephospho-CoA kinase (EC 2.7.1.24). Genes: coaE (AS156_22650, A0A109JBE0), coaE (FBZ93_104156, A0A560LZN7)
  3'-dephospho-CoA + ATP = ADP + CoA + H(+) [RHEA:18245]
